Pathway: Ribosome - Thermosipho ferrireducens
KEGG pathway tfe03010
Organism: Thermosipho ferrireducens (Prokaryotes > Bacteria > Thermotogota > Thermosipho)
Genes are placed on KEGG's reference pathway by orthology. The organism may not use every step.
Class: Genetic Information Processing > Translation

Genes
- JYK00_07965: S1 RNA-binding domain-containing protein [K02945]
- rpsB (JYK00_03235): 30S ribosomal protein S2 [K02967]
- rpsC (JYK00_04045): 30S ribosomal protein S3 [K02982]
- rpsD (JYK00_04150): 30S ribosomal protein S4 [K02986]
- rpsE (JYK00_04100): 30S ribosomal protein S5 [K02988]
- rpsF (JYK00_02285): 30S ribosomal protein S6 [K02990]
- rpsG (JYK00_03995): 30S ribosomal protein S7 [K02992]
- rpsH (JYK00_04085): 30S ribosomal protein S8 [K02994]
- rpsI (JYK00_05205): 30S ribosomal protein S9 [K02996]
- rpsJ (JYK00_04010): 30S ribosomal protein S10 [K02946]
- rpsK (JYK00_04145): 30S ribosomal protein S11 [K02948]
- JYK00_03990: 30S ribosomal protein S12 [K02950]
- rpsM (JYK00_04140): 30S ribosomal protein S13 [K02952]
- JYK00_04080: type Z 30S ribosomal protein S14 [K02954]
- rpsO (JYK00_08875): 30S ribosomal protein S15 [K02956]
- JYK00_08450: 30S ribosomal protein S16 [K02959]
- rpsQ (JYK00_04060): 30S ribosomal protein S17 [K02961]
- JYK00_02275: 30S ribosomal protein S18 [K02963]
- rpsS (JYK00_04035): 30S ribosomal protein S19 [K02965]
- JYK00_07690: 30S ribosomal protein S20 [K02968]
- JYK00_02235: 50S ribosomal protein L1 [K02863]
- rplB (JYK00_04030): 50S ribosomal protein L2 [K02886]
- rplC (JYK00_04015): 50S ribosomal protein L3 [K02906]
- rplD (JYK00_04020): 50S ribosomal protein L4 [K02926]
- rplE (JYK00_04075): 50S ribosomal protein L5 [K02931]
- rplF (JYK00_04090): 50S ribosomal protein L6 [K02933]
- rplL (JYK00_01905): 50S ribosomal protein L7/L12 [K02935]
- JYK00_09045: 50S ribosomal protein L9 [K02939]
- JYK00_01910: 50S ribosomal protein L10 [K02864]
- rplK (JYK00_02240): 50S ribosomal protein L11 [K02867]
- rplM (JYK00_05200): 50S ribosomal protein L13 [K02871]
- rplN (JYK00_04065): 50S ribosomal protein L14 [K02874]
- rplO (JYK00_04110): 50S ribosomal protein L15 [K02876]
- rplP (JYK00_04050): 50S ribosomal protein L16 [K02878]
- rplQ (JYK00_04160): 50S ribosomal protein L17 [K02879]
- rplR (JYK00_04095): 50S ribosomal protein L18 [K02881]
- rplS (JYK00_08475): 50S ribosomal protein L19 [K02884]
- rplT (JYK00_03230): 50S ribosomal protein L20 [K02887]
- rplU (JYK00_05180): 50S ribosomal protein L21 [K02888]
- rplV (JYK00_04040): 50S ribosomal protein L22 [K02890]
- rplW (JYK00_04025): 50S ribosomal protein L23 [K02892]
- JYK00_04070: 50S ribosomal protein L24 [K02895]
- JYK00_06160: 50S ribosomal protein L25 [K02897]
- rpmA (JYK00_05190): 50S ribosomal protein L27 [K02899]
- JYK00_05225: 50S ribosomal protein L28 [K02902]
- rpmC (JYK00_04055): 50S ribosomal protein L29 [K02904]
- rpmD (JYK00_04105): 50S ribosomal protein L30 [K02907]
- rpmE (JYK00_00805): 50S ribosomal protein L31 [K02909]
- rpmF (JYK00_01635): 50S ribosomal protein L32 [K02911]
- rpmG (JYK00_02260): 50S ribosomal protein L33 [K02913]
- rpmH (JYK00_07255): 50S ribosomal protein L34 [K02914]
- rpmI (JYK00_03225): 50S ribosomal protein L35 [K02916]
- rpmJ (JYK00_04135): 50S ribosomal protein L36 [K02919]
- JYK00_02065: 16S ribosomal RNA [K01977]
- JYK00_02050: 23S ribosomal RNA [K01980]
- rrf (JYK00_02045): 5S ribosomal RNA [K01985]
